Transferases: transferring aldehyde or ketonic groups (EC 2.2) in the metabolic network maranas_iVS941_09292015 of Methanosarcina acetivorans (strain ATCC 35395 / DSM 2834 / JCM 12185 / C2A)

- 2-aceto-2-hydroxybutanoate synthase (ACHBS): 2-oxobutanoate + H(+) + pyruvate => CO2 + (S)-2-ethyl-2-hydroxy-3-oxobutanoate [cytoplasm]. Genes: (MA1354 and MA3854) or MA1958 or MA3791 or MA3792. EC 2.2.1.6
- Transaldolase (TALA): beta-D-fructose 6-phosphate + 2 H(+) + D-erythrose 4-phosphate <=> glyceraldehyde 3-phosphate + D-sedoheptulose 7-phosphate [cytoplasm]. EC 2.2.1.2
